Pathway: Pentose phosphate pathway - Neodiprion pinetum (white pine sawfly)
KEGG pathway npt00030
Organism: Neodiprion pinetum (white pine sawfly) (Eukaryotes > Animals > Insects > Hymenoptera)
Projected from a reference pathway through KEGG orthologs, so not all of it need apply to this organism.
Class: Metabolism > Carbohydrate metabolism

[Pentose phosphate pathway (Pentose phosphate cycle) (module M00004, complete in this genome)]
Step 1: beta-D-Glucose 6-phosphate => D-Glucono-1,5-lactone 6-phosphate. beta-D-Glucose 6-phosphate + NADP+ <=> D-Glucono-1,5-lactone 6-phosphate + NADPH + H+ (R02736, EC 1.1.1.363, 1.1.1.49). Catalysed by glucose-6-phosphate 1-dehydrogenase: Zw (124220158). Alternatively: beta-D-Glucose 6-phosphate + NAD+ <=> D-Glucono-1,5-lactone 6-phosphate + NADH + H+ (R10907, EC 1.1.1.363). Catalysed by glucose-6-phosphate 1-dehydrogenase: Zw.
Step 2: D-Glucono-1,5-lactone 6-phosphate => 6-Phospho-D-gluconate. D-Glucono-1,5-lactone 6-phosphate + H2O <=> 6-Phospho-D-gluconate (R02035, EC 3.1.1.31). Catalysed by 6-phosphogluconolactonase: Pgls (124212378).
Step 3: 6-Phospho-D-gluconate => D-Ribulose 5-phosphate. 6-Phospho-D-gluconate + NADP+ <=> D-Ribulose 5-phosphate + CO2 + NADPH + H+ (R01528, EC 1.1.1.44). Catalysed by 6-phosphogluconate dehydrogenase: Pgd (124218225). Alternatively: 6-Phospho-D-gluconate + NAD+ <=> D-Ribulose 5-phosphate + CO2 + NADH + H+ (R10221, EC 1.1.1.343). Catalysed by 6-phosphogluconate dehydrogenase: Pgd.
Step 4: D-Ribulose 5-phosphate <=> D-Xylulose 5-phosphate (R01529, EC 5.1.3.1). Catalysed by ribulose-phosphate 3-epimerase: Rpe (124214275).
Step 5: From the product of step 3: D-Ribulose 5-phosphate <=> D-Ribose 5-phosphate. D-Ribose 5-phosphate <=> D-Ribulose 5-phosphate (R01056, EC 5.3.1.6). Catalysed by ribose 5-phosphate isomerase A: Rpi (124214168).
Step 6: D-Ribose 5-phosphate + D-Xylulose 5-phosphate <=> Sedoheptulose 7-phosphate + D-Glyceraldehyde 3-phosphate. Sedoheptulose 7-phosphate + D-Glyceraldehyde 3-phosphate <=> D-Ribose 5-phosphate + D-Xylulose 5-phosphate (R01641, EC 2.2.1.1). Catalysed by transketolase: 124219613.
Step 7: Sedoheptulose 7-phosphate + D-Glyceraldehyde 3-phosphate <=> D-Erythrose 4-phosphate + D-Fructose 6-phosphate (R08575, EC 2.2.1.2). Catalysed by transaldolase: Taldo (124221059).
Step 8: D-Erythrose 4-phosphate + D-Xylulose 5-phosphate <=> D-Fructose 6-phosphate + D-Glyceraldehyde 3-phosphate. D-Fructose 6-phosphate + D-Glyceraldehyde 3-phosphate <=> D-Erythrose 4-phosphate + D-Xylulose 5-phosphate (R01067, EC 2.2.1.1). Catalysed by transketolase: 124219613.
Step 9: D-Fructose 6-phosphate <=> alpha-D-Glucose 6-phosphate. alpha-D-Glucose 6-phosphate <=> D-Fructose 6-phosphate (R13199, EC 5.3.1.9). Catalysed by glucose-6-phosphate isomerase: Pgi (124215069).
Step 10: alpha-D-Glucose 6-phosphate <=> beta-D-Glucose 6-phosphate (R02739, EC 5.3.1.9). Catalysed by glucose-6-phosphate isomerase: Pgi.

[Further reactions]
D-Fructose 6-phosphate => D-Fructose 1,6-bisphosphate. ATP + D-Fructose 6-phosphate <=> ADP + D-Fructose 1,6-bisphosphate (R00756, EC 2.7.1.11). Catalysed by 6-phosphofructokinase 1: Pfk (124212861).
D-Fructose 1,6-bisphosphate <=> D-Glyceraldehyde 3-phosphate. D-Fructose 1,6-bisphosphate <=> Glycerone phosphate + D-Glyceraldehyde 3-phosphate (R01068, EC 4.1.2.13). Catalysed by fructose-bisphosphate aldolase, class I: 124214639, 124214640.
D-Ribose 5-phosphate <=> 5-Phospho-alpha-D-ribose 1-diphosphate. ATP + D-Ribose 5-phosphate <=> AMP + 5-Phospho-alpha-D-ribose 1-diphosphate (R01049, EC 2.7.6.1). Catalysed by ribose-phosphate pyrophosphokinase: Prps (124212688).
D-Fructose 1,6-bisphosphate => D-Fructose 6-phosphate. D-Fructose 1,6-bisphosphate + H2O <=> D-Fructose 6-phosphate + Orthophosphate (R00762, EC 3.1.3.11). Catalysed by fructose-1,6-bisphosphatase I: fbp (124220496).
alpha-D-Glucose 6-phosphate <=> beta-D-Fructose 6-phosphate (R02740, EC 5.3.1.9). Catalysed by glucose-6-phosphate isomerase: Pgi.
D-Glycerate => 2-Phospho-D-glycerate. D-Glycerate + ATP <=> 2-Phospho-D-glycerate + ADP (R08572, EC 2.7.1.165). Catalysed by glycerate 2-kinase: 124217234, 124221516.
D-Glucose => D-Glucono-1,5-lactone. D-Glucose + Quinone <=> D-Glucono-1,5-lactone + Hydroquinone (R00305, EC 1.1.5.9). Catalysed by glucose 1-dehydrogenase (FAD, quinone): 124212714, 124213821, 124214301, 124214697, 124214709, 124216023, 124216040, 124216470, 124218296, 124218311, 124219217, 124219223, 124220249, 124221499, 124222270, 124222724, 124222725, 124224714, 124224715, 124224854, 124224855, 124225021.
D-Glucono-1,5-lactone => D-Gluconic acid. D-Glucono-1,5-lactone + H2O <=> D-Gluconic acid (R01519, EC 3.1.1.17). Catalysed by gluconolactonase: 124217675, 124217804.
D-Ribose <=> D-Ribose 5-phosphate. ATP + D-Ribose <=> ADP + D-Ribose 5-phosphate (R01051, EC 2.7.1.15). Catalysed by ribokinase: 124219829.
alpha-D-Ribose 1-phosphate <=> D-Ribose 5-phosphate (R01057, EC 5.4.2.2, 5.4.2.7). Catalysed by phosphoglucomutase: Pgm1 (124224876); phosphoglucomutase / phosphopentomutase: Pgm2a (124213830).
Sedoheptulose => Sedoheptulose 7-phosphate. ATP + Sedoheptulose <=> ADP + Sedoheptulose 7-phosphate (R01844, EC 2.7.1.14). Catalysed by sedoheptulokinase: 124217495.
2-Deoxy-D-ribose 1-phosphate <=> 2-Deoxy-D-ribose 5-phosphate (R02749, EC 5.4.2.7). Catalysed by phosphoglucomutase / phosphopentomutase: Pgm2a.
2-Deoxy-D-ribose 5-phosphate <=> D-Glyceraldehyde 3-phosphate. 2-Deoxy-D-ribose 5-phosphate <=> D-Glyceraldehyde 3-phosphate + Acetaldehyde (R01066, EC 4.1.2.4). Catalysed by deoxyribose-phosphate aldolase: Dera (124216378).
Deoxyribose <=> 2-Deoxy-D-ribose 5-phosphate. 2-Deoxy-D-ribose 5-phosphate + ADP <=> Deoxyribose + ATP (R02750, EC 2.7.1.15). Catalysed by ribokinase: 124219829.

[Other genes on the map]
124212711: glucose dehydrogenase [FAD, quinone]
124218699: glucose dehydrogenase [FAD, quinone]-like
124219305: glucose dehydrogenase [FAD, quinone]-like isoform X1
124219586: glucose dehydrogenase [FAD, quinone]-like

[Modules complete in this genome]
Pentose phosphate pathway (Pentose phosphate cycle) (M00004)
PRPP biosynthesis, ribose-5P => PRPP (M00005)
Pentose phosphate pathway, oxidative phase, glucose-6P => ribulose-5P (M00006)
Pentose phosphate pathway, non-oxidative phase, fructose-6P => ribose-5P (M00007)
